L-alanine degradation via transaminase pathway in Candida albicans SC5314

Class: Amino-acid degradation. Proteins placed by automatic annotation (unreviewed entries).

Other members. Genes: ALT1 (CAALFM_C303480CA, A0A1D8PJP4)
